Pentose and glucuronate interconversion in Allosphingosinicella ginsenosidimutans

Class: Carbohydrate metabolism. Proteins placed by automatic annotation (unreviewed entries).

Member: glucuronate isomerase (EC 5.3.1.12). Genes: uxaC (FRZ32_10250, A0A5C6TVW3)
  D-glucuronate = D-fructuronate [RHEA:13049]
  aldehydo-D-galacturonate = keto-D-tagaturonate [RHEA:27702]
Member: mannonate dehydratase (EC 4.2.1.8). Genes: FRZ32_10240 (A0A5C6TU86)
  D-mannonate = 2-dehydro-3-deoxy-D-gluconate + H2O [RHEA:20097]
